Inositol phosphate metabolism - Xanthomonas hydrangeae
KEGG pathway xhd00562
Organism: Xanthomonas hydrangeae (Prokaryotes > Bacteria > other Gammaproteobacteria > Xanthomonas)
Projected from a reference pathway through KEGG orthologs, so not all of it need apply to this organism.
Class: Metabolism > Carbohydrate metabolism

## Reactions
1D-myo-Inositol 3-phosphate => myo-Inositol. 1D-myo-Inositol 3-phosphate + H2O <=> myo-Inositol + Orthophosphate (R01187, EC 3.1.3.25). Catalysed by myo-inositol-1(or 4)-monophosphatase: suhB (LMG31886_18940).
1-Phosphatidyl-D-myo-inositol => Inositol 1-phosphate. 1-Phosphatidyl-D-myo-inositol + H2O <=> Inositol 1-phosphate + 1,2-Diacyl-sn-glycerol (R03332, EC 3.1.4.3). Catalysed by phospholipase C: plcN_1 (LMG31886_11880), plcN_2 (LMG31886_33200).
Inositol 1-phosphate => myo-Inositol. Inositol 1-phosphate + H2O <=> myo-Inositol + Orthophosphate (R01185, EC 3.1.3.25). Catalysed by myo-inositol-1(or 4)-monophosphatase: suhB.
3-Oxopropanoate => Acetyl-CoA. 3-Oxopropanoate + CoA + NAD+ <=> Acetyl-CoA + CO2 + NADH + H+ (R00705, EC 1.2.1.18, 1.2.1.27). Catalysed by malonate-semialdehyde dehydrogenase (acetylating) / methylmalonate-semialdehyde dehydrogenase: mmsA (LMG31886_30200).
3-Oxopropanoate => Acetyl-CoA. 3-Oxopropanoate + CoA + NADP+ <=> Acetyl-CoA + CO2 + NADPH + H+ (R00706, EC 1.2.1.18). Catalysed by malonate-semialdehyde dehydrogenase (acetylating) / methylmalonate-semialdehyde dehydrogenase: mmsA.
Glycerone phosphate => D-Glyceraldehyde 3-phosphate. D-Glyceraldehyde 3-phosphate <=> Glycerone phosphate (R01015, EC 5.3.1.1). Catalysed by triosephosphate isomerase (TIM): tpiA (LMG31886_16390).
myo-Inositol 4-phosphate => myo-Inositol. myo-Inositol 4-phosphate + H2O <=> myo-Inositol + Orthophosphate (R01186, EC 3.1.3.25). Catalysed by myo-inositol-1(or 4)-monophosphatase: suhB.
Phytic acid => D-myo-Inositol 1,2,4,5,6-pentakisphosphate. Phytic acid + H2O <=> D-myo-Inositol 1,2,4,5,6-pentakisphosphate + Orthophosphate (R03371, EC 3.1.3.8). Catalysed by 3-phytase: LMG31886_17720.
Phytic acid => Inositol 1,2,3,5,6-pentakisphosphate. Phytic acid + H2O <=> Inositol 1,2,3,5,6-pentakisphosphate + Orthophosphate (R03372, EC 3.1.3.26). Catalysed by 4-phytase / acid phosphatase: appA_1 (LMG31886_31450), appA_2 (LMG31886_35170).

## Compounds on the reference map, across all species
Acetyl-CoA; D-Glucose 6-phosphate; Glycerone phosphate; D-Glyceraldehyde 3-phosphate; myo-Inositol; D-Glucuronate; 3-Oxopropanoate; D-Tagaturonate; 1,2-Diacyl-sn-glycerol; 2,4,6/3,5-Pentahydroxycyclohexanone; Inositol 1-phosphate; 1-Phosphatidyl-D-myo-inositol; Phytic acid; 1D-myo-Inositol 1,4-bisphosphate; 1D-myo-Inositol 1,3,4-trisphosphate; D-myo-Inositol 1,4,5-trisphosphate; 1D-myo-Inositol 1,3,4,5-tetrakisphosphate; 1-Phosphatidyl-1D-myo-inositol 4-phosphate; 1D-myo-Inositol 1,3,4,5,6-pentakisphosphate; myo-Inositol 4-phosphate; D-Bornesitol; L-Bornesitol; 1D-myo-Inositol 3-phosphate; D-myo-Inositol 1,3-bisphosphate; D-myo-Inositol 3,4-bisphosphate; 3D-3,5/4-Trihydroxycyclohexane-1,2-dione; 1D-myo-Inositol 1,3,4,6-tetrakisphosphate; 1D-myo-Inositol 3,4,5,6-tetrakisphosphate; 1-Phosphatidyl-1D-myo-inositol 3-phosphate; D-myo-Inositol 1,2,4,5,6-pentakisphosphate; Inositol 1,2,3,5,6-pentakisphosphate; 1-Phosphatidyl-D-myo-inositol 4,5-bisphosphate; Phosphatidylinositol-3,4,5-trisphosphate; scyllo-Inositol; 2-Deoxy-5-keto-D-gluconic acid; 2-Deoxy-5-keto-D-gluconic acid 6-phosphate; 1-Diphosinositol pentakisphosphate; 5-PP-InsP5; 1-Phosphatidyl-1D-myo-inositol 3,4-bisphosphate; 1D-myo-Inositol 1,4,5,6-tetrakisphosphate; 1-Phosphatidyl-1D-myo-inositol 3,5-bisphosphate; 1-Phosphatidyl-1D-myo-inositol 5-phosphate; 5-Deoxy-D-glucuronate; CDP-1L-myo-inositol; Bis(1L-myo-inositol)-3,1'-phosphate 1-phosphate; 1D-chiro-Inositol; 1-Keto-D-chiro-inositol; 1D-myo-Inositol 1,5-bis(diphosphate) 2,3,4,6-tetrakisphosphate; 3-Dehydro-scyllo-inosose; 5-Dehydro-L-gluconate

## Related pathways
Glycolysis / Gluconeogenesis; Citrate cycle (TCA cycle); Pentose and glucuronate interconversions; Glycerophospholipid metabolism
